MapMan bin: N-metabolism > misc
Species: Eucalyptus grandis
Database: MapMan bin assignment (MapMan 3, Phytozome 201)
Identifier: 12.4
Parent bin: N-metabolism

Genes assigned to this bin (5):
- LOC104433908 (urease accessory protein F)
- EUGRSUZ_L01089
- LOC104414051 (uncharacterized LOC104414051)
- LOC104421892 (tRNA-dihydrouridine(20/20a) synthase)
- EUGRSUZ_D02468
